FAD biosynthesis in Christiangramia sabulilitoris

Class: Cofactor biosynthesis. Proteins placed by automatic annotation (unreviewed entries).

Sub-pathway: FAD from FMN
Step 1 of 1: FAD synthase (EC 2.7.7.2); riboflavin kinase (EC 2.7.1.26). Genes: FGM01_13510 (A0A550I0J7)
  FMN + ATP + H(+) = FAD + diphosphate [RHEA:17237]
  riboflavin + ATP = FMN + ADP + H(+) [RHEA:14357]
